AMP biosynthesis via de novo pathway in Nostocoides jenkinsii Ben 74

Class: Purine metabolism. Proteins placed by automatic annotation (unreviewed entries).

Sub-pathway: AMP from IMP
Step 1 of 2: adenylosuccinate synthase (EC 6.3.4.4). Genes: purA (BN13_810011, A0A077MFB1)
  IMP + L-aspartate + GTP = N(6)-(1,2-dicarboxyethyl)-AMP + GDP + phosphate + 2 H(+) [RHEA:15753]
Step 2 of 2: adenylosuccinate lyase (EC 4.3.2.2). Genes: purB (BN13_10018, A0A077M670)
  (2S)-2-[5-amino-1-(5-phospho-beta-D-ribosyl)imidazole-4-carboxamido]succinate = 5-amino-1-(5-phospho-beta-D-ribosyl)imidazole-4-carboxamide + fumarate [RHEA:23920]
  N(6)-(1,2-dicarboxyethyl)-AMP = fumarate + AMP [RHEA:16853]
